UDP-N-acetyl-alpha-D-glucosamine biosynthesis in Microbacterium ginsengisoli

Class: Nucleotide-sugar biosynthesis. Proteins placed by automatic annotation (unreviewed entries).

Sub-pathway: UDP-N-acetyl-alpha-D-glucosamine from N-acetyl-alpha-D-glucosamine 1-phosphate
Step 1 of 1: UDP-N-acetylglucosamine diphosphorylase (EC 2.7.7.23); glucosamine-1-phosphate N-acetyltransferase (EC 2.3.1.157). Genes: glmU_2 (RR49_02765, A0A0F0LUC0)
  N-acetyl-alpha-D-glucosamine 1-phosphate + UTP + H(+) = UDP-N-acetyl-alpha-D-glucosamine + diphosphate [RHEA:13509]
  alpha-D-glucosamine 1-phosphate + acetyl-CoA = N-acetyl-alpha-D-glucosamine 1-phosphate + CoA + H(+) [RHEA:13725]
